One subsystem of EMBL GEMs Thermobispora bispora DSM 43833, a genome-scale metabolic model of Thermobispora bispora DSM 43833: 4 reactions and 2 genes.
The model file names no subsystems; reactions are grouped by the subsystem or pathway that their identifiers have in BiGG, VMH, KEGG or MetaCyc, so a group may be only a fragment of its pathway.

reaction | equation | compartment | EC | gene rule | PMID
DCTP deaminase | CTP + H+ + H2O → Ammonium + UTP | cytosol | 3.5.4.13 | WP_013130709.1 | -
Pyrimidine-nucleoside phosphorylase (cytosine) | Cytosine + Alpha-D-Ribose 1-phosphate → Cytidine + Phosphate | cytosol | 2.4.2.2 | - | -
ITP:cytidine 5'-phosphotransferase | Cytidine + ITP → CMP + H+ + IDP | cytosol | 2.7.1.48 | WP_041431554.1 | -
Uridine kinase (ITP:Uridine) | ITP + Uridine → H+ + IDP + UMP | cytosol | 2.7.1.48 | WP_041431554.1 | -

Genes: WP_013130709.1, WP_041431554.1

Subsystem: Pyrimidine metabolism